Base excision repair - Priestia filamentosa
KEGG pathway beo03410
Organism: Priestia filamentosa (Prokaryotes > Bacteria > Bacilli > Priestia)
Derived from the reference map by orthology, which does not show that the pathway is active here.
Class: Genetic Information Processing > Replication and repair

Base excision repair (BER) is the predominant DNA damage repair pathway for the processing of small base lesions, derived from oxidation and alkylation damages. BER is normally defined as DNA repair initiated by lesion-specific DNA glycosylases and completed by either of the two sub-pathways: short-patch BER where only one nucleotide is replaced and long-patch BER where 2-13 nucleotides are replaced. Each sub-pathway of BER relies on the formation of protein complexes that assemble at the site of the DNA lesion and facilitate repair in a coordinated fashion. This process of complex formation appears to provide an increase in specificity and efficiency to the BER pathway, thereby facilitating the maintenance of genome integrity by preventing the accumulation of highly toxic repair intermediates.

## Genes
- BEH_05470: endonuclease III [K10773; EC 3.2.2.-, 4.2.99.18]
- BEH_23715: uracil-DNA glycosylase [K03648; EC 3.2.2.27]
- BEH_02800: A/G-specific adenine glycosylase [K03575; EC 3.2.2.31]
- BEH_02485: 3-methyladenine DNA glycosylase [K03652; EC 3.2.2.21]
- BEH_21120: DNA-formamidopyrimidine glycosylase [K10563; EC 3.2.2.23, 4.2.99.18]
- BEH_02180: hypothetical protein [K05522; EC 3.2.2.-, 4.2.99.18]
- BEH_02740: DNA-3-methyladenine glycosylase [K01247; EC 3.2.2.21]
- BEH_15000: mismatch-specific DNA-glycosylase [K03649; EC 3.2.2.28]
- BEH_19980: deoxyribonuclease IV [K01151; EC 3.1.21.2]
- BEH_21125: DNA polymerase I [K02335; EC 2.7.7.7]
- BEH_20435: single-stranded-DNA-specific exonuclease RecJ [K07462; EC 3.1.-.-]
- ligA (BEH_01935): DNA ligase (NAD(+)) LigA [K01972; EC 6.5.1.2]
